# Enterobacter roggenkampii WL110

Carbohydrate-active enzymes of this genome, by CAZy family (locus or protein name [GenBank protein]).
Taxonomy ID: 1812935
Lineage: cellular organisms; Bacteria; Pseudomonadati; Pseudomonadota; Gammaproteobacteria; Enterobacterales; Enterobacteriaceae; Enterobacter; Enterobacter cloacae complex
Glycoside Hydrolases (GH) in 67 proteins; GlycosylTransferases (GT) in 43 proteins; Carbohydrate Esterases (CE) in 6 proteins; Carbohydrate-Binding Modules (CBM) in 11 proteins

GH1
  QU517_00185 [XNK77569.1]
  QU517_16970 [XNK76377.1]
  QU517_15605 (AscB) [XNK79842.1]
  QU517_19155 (BglA) [XNK76783.1]
  QU517_18340 [XNK76630.1]
  QU517_06725 [XNK78766.1]
GH2
  QU517_12230 [XNK75493.1]
  QU517_04965 [XNK78445.1]
GH3
  QU517_09545 [XNK79290.1]
  QU517_15565 (BglX) [XNK76120.1]
  QU517_08455 (NagZ) [XNK79787.1]
GH4
  QU517_09355 [XNK79257.1]
  QU517_17225 [XNK76428.1]
  QU517_00075 [XNK77548.1]
GH5
  QU517_02630 [XNK78014.1]
GH8
  QU517_22150 (BcsZ) [XNK79902.1]
  QU517_22180 [XNK79904.1]
GH13
  QU517_13100 [XNK75659.1]
  QU517_11670 [XNK79681.1]
  QU517_14645 (AmyA) [XNK79834.1]
  QU517_12135 (TreY) [XNK75474.1]
  QU517_02375 (TreC) [XNK77970.1]
  QU517_00730 [XNK77670.1]
GH18
  QU517_09195 [XNK79225.1]
GH18+CBM5+CBM5
  QU517_07180 [XNK78845.1]
GH19
  QU517_10745 [XNK79515.1]
GH19+CBM73
  QU517_07190 [XNK78847.1]
GH20
  QU517_02395 [XNK77973.1]
GH23
  QU517_19430 (MltC) [XNK79869.1]
  QU517_03140 (SltY) [XNK78105.1]
  QU517_07185 (IagB) [XNK78846.1]
  QU517_13900 (EmtA) [XNK75811.1]
  QU517_17360 (MltF) [XNK76455.1]
  QU517_17750 [XNK76523.1]
GH23+CBM50+CBM50
  QU517_04160 (MltD) [XNK78293.1]
GH24
  QU517_11035 [XNK79811.1]
  QU517_08745 [XNK79791.1]
  QU517_17700 [XNK79855.1]
  QU517_22085 (fragment) [XNK77313.1]
  QU517_08910 [XNK79172.1]
GH31
  QU517_23010 [XNK77470.1]
  QU517_00335 (YicI) [XNK77596.1]
  QU517_06755 [XNK78772.1]
GH32
  QU517_12290 [XNK75504.1]
  QU517_15455 [XNK76099.1]
GH36
  QU517_22875 [XNK77444.1]
GH37
  QU517_13880 [XNK75807.1]
  QU517_22070 [XNK77310.1]
GH38
  QU517_06260 (MngB) [XNK78681.1]
GH43
  QU517_03690 [XNK78210.1]
GH65
  QU517_13065 [XNK75652.1]
GH73
  QU517_00735 [XNK77671.1]
  QU517_08325 (FlgJ) [XNK79061.1]
  QU517_13725 (TssI) [XNK75776.1]
GH77
  QU517_21750 (MalQ) [XNK77254.1]
GH102
  QU517_18740 (MltA) [XNK76708.1]
GH103
  QU517_18260 (MltB) [XNK76614.1]
GH186
  QU517_08100 (MdoG) [XNK79017.1]
  QU517_11735 [XNK79693.1]
GHnc
  QU517_00105 [XNK77554.1]
  QU517_23655 [XNK80027.1]
GT2
  QU517_21965 (ArnC) [XNK79896.1]
  QU517_00510 [XNK77628.1]
  QU517_21890 [XNK77280.1]
  QU517_00445 [XNK77616.1]
  QU517_15305 (WcaA) [XNK76069.1]
  QU517_08105 (MdoH) [XNK79018.1]
  QU517_20365 (WcaA) (fragment) [XNK79882.1]
  QU517_15160 [XNK76041.1]
  QU517_19530 (PgaC) [XNK76849.1]
  QU517_00455 [XNK77618.1]
  QU517_15285 (WcaE) [XNK76066.1]
  QU517_14670 [XNK75952.1]
  QU517_12200 [XNK75487.1]
  QU517_15180 [XNK76045.1]
GT4
  QU517_00465 [XNK77620.1]
  QU517_15170 [XNK76043.1]
  QU517_15230 (WcaL) [XNK76055.1]
  QU517_15260 (WcaI) [XNK76061.1]
  QU517_00460 [XNK77619.1]
GT5
  QU517_21790 (GlgA) [XNK79894.1]
GT9
  QU517_00480 (RfaF) [XNK77623.1]
  QU517_00475 (RfaC) [XNK77622.1]
  QU517_00470 (RfaQ) [XNK77621.1]
GT19
  QU517_04010 (LpxB) [XNK78271.1]
GT20
  QU517_14435 (OtsA) [XNK75913.1]
GT26
  QU517_22465 (WecG) [XNK77372.1]
GT28
  QU517_03590 (MurG) [XNK78190.1]
GT30
  QU517_00450 (WaaA) [XNK77617.1]
GT35
  QU517_21755 (MalP) [XNK77255.1]
  QU517_21785 (GlgP) [XNK77261.1]
GT51
  QU517_17210 (PbpC) [XNK76425.1]
  QU517_20735 (MtgA) [XNK77067.1]
  QU517_21660 (MrcA) [XNK77236.1]
  QU517_03855 (MrcB) [XNK78240.1]
GT56
  QU517_22475 [XNK77374.1]
GT83
  QU517_21950 (ArnT) [XNK77292.1]
GT119
  QU517_05910 (MrdB) [XNK78622.1]
  QU517_03585 (FtsW) [XNK78189.1]
GT120
  QU517_22470 (WzyE) [XNK77373.1]
GT121
  QU517_00505 [XNK79920.1]
GT132
  QU517_15175 [XNK76044.1]
GTnc
  QU517_00515 [XNK77629.1]
  QU517_15295 (WcaC) [XNK76067.1]
CE4
  QU517_07795 (PuuE) [XNK78961.1]
CE4+GH153
  QU517_19525 (PgaB) [XNK76848.1]
CE8
  QU517_06435 [XNK78708.1]
CE9
  QU517_06065 (NagA) [XNK78644.1]
CE11
  QU517_03620 (LpxC) [XNK78196.1]
CEnc
  QU517_09360 (ChbG) [XNK79258.1]
CBM34+GH13
  QU517_04655 (MalZ) [XNK78385.1]
CBM48+GH13
  QU517_12140 (TreZ) [XNK75475.1]
  QU517_21805 (GlgB) [XNK77264.1]
  QU517_21800 (GlgX) [XNK77263.1]
  QU517_12130 (GlgX) [XNK75473.1]
CBM50
  QU517_19090 (ActS) [XNK76771.1]
  QU517_18495 (NlpD) [XNK76660.1]
  QU517_14235 (MepM) [XNK75875.1]